A KEGG organism pathway
Organism: Hydrogenobacter thermophilus (Prokaryotes > Bacteria > Aquificota > Hydrogenobacter)
The steps and any description are KEGG's general ones. This genome's genes are matched to them by orthology.

Interactions and regulation (reference wiring, genes placed by orthology):
* Orthophosphate is linked to the complex of Hydth_1697 [pstB] + Hydth_1696 [pstA] + Hydth_1695 [pstC] + Hydth_1694 [pstS] (relation type not given).
* Lipopolysaccharide is linked to the complex of Hydth_1626 [wzt] + Hydth_1029 [wzm]/Hydth_1625 [wzm] (relation type not given).
* Teichoic acid is linked to Hydth_0835 [tagH] (relation type not given).
* Molybdate is linked to the complex of Hydth_1309 [modC] + Hydth_1310 [modB] + Hydth_1312 [modA] (relation type not given).
* Lipoprotein is linked to the complex of Hydth_1703 [lolD]/Hydth_0957 [lolD] + Hydth_1704 [lolC_E_F]/Hydth_0956 [lolC_E_F] (relation type not given).
* Lipopolysaccharide is linked to Hydth_0237 [lptB] (relation type not given).
* L-Valine/L-Leucine/L-Isoleucine is linked to the complex of Hydth_0402 [livF] + Hydth_0401 [livG] + Hydth_0400 [livM] + Hydth_0399 [livH] + Hydth_0398 [livK] (relation type not given).
* Phospholipid is linked to the complex of Hydth_1181 [mlaF] + Hydth_0212 [mlaE] + Hydth_1750 [mlaD] (relation type not given).
* Zinc cation is linked to the complex of Hydth_0048 [znuC] + Hydth_0049 [znuB] + Hydth_0047 [znuA] (relation type not given).
* Cobalt ion is linked to the complex of Hydth_0461 [cbiQ] + Hydth_0460 [cbiM] + Hydth_0462 [cbiO] (relation type not given).
* Nickel is linked to the complex of Hydth_0461 [cbiQ] + Hydth_0460 [cbiM] + Hydth_0462 [cbiO] + Hydth_0457 [cbiK] (relation type not given).

Genes:
* Hydth_1312: molybdenum ABC transporter, periplasmic molybdate-binding protein [K02020]
* Hydth_1310: molybdate ABC transporter, inner membrane subunit [K02018]
* Hydth_1309: ABC transporter related protein [K02017; EC 7.3.2.5]
* Hydth_1750: virulence factor Mce family protein [K02067]
* Hydth_0212: protein of unknown function DUF140 [K02066]
* Hydth_1181: ABC transporter related protein [K02065]
* Hydth_1694: phosphate ABC transporter, periplasmic phosphate-binding protein [K02040]
* Hydth_1695: phosphate ABC transporter, inner membrane subunit PstC [K02037]
* Hydth_1696: phosphate ABC transporter, inner membrane subunit PstA [K02038]
* Hydth_1697: phosphate ABC transporter, ATPase subunit [K02036; EC 7.3.2.1]
* Hydth_0398: Extracellular ligand-binding receptor [K01999]
* Hydth_0399: inner-membrane translocator [K01997]
* Hydth_0400: inner-membrane translocator [K01998]
* Hydth_0401: ABC transporter related protein [K01995]
* Hydth_0402: ABC transporter related protein [K01996]
* Hydth_0047: periplasmic solute binding protein [K09815]
* Hydth_0049: ABC-3 protein [K09816]
* Hydth_0048: ABC transporter related protein [K09817; EC 7.2.2.20]
* Hydth_0460: cobalamin (vitamin B12) biosynthesis CbiM protein [K02007]
* Hydth_0461: ABC type permease [K02008]
* Hydth_0462: ABC transporter related protein [K02006]
* Hydth_0457: Nickel transport complex, NikM subunit, transmembrane [K10094]
* Hydth_0458: conserved hypothetical protein [K16915]
* Hydth_1029: ABC-2 type transporter [K09690]
* Hydth_1625: ABC-2 type transporter [K09690]
* Hydth_1626: ABC transporter related protein [K09691; EC 7.5.2.14]
* Hydth_0835: ABC transporter related protein [K09693; EC 7.5.2.4]
* Hydth_1704: protein of unknown function DUF214 [K09808]
* Hydth_0956: protein of unknown function DUF214 [K09808]
* Hydth_1703: ABC transporter related protein [K09810; EC 7.6.2.-]
* Hydth_0957: ABC transporter related protein [K09810; EC 7.6.2.-]
* Hydth_0237: ABC transporter related protein [K06861; EC 7.5.2.5]
* Hydth_0159: nitrous-oxide metabolic protein NosY [K19341]
* Hydth_0160: ABC transporter related protein [K19340]
* Hydth_1078: ABC transporter related protein [K11085; EC 7.5.2.6]

This pathway is ABC transporters - Hydrogenobacter thermophilus.
KEGG pathway hte02010
Class: Environmental Information Processing > Membrane transport
